Redox homeostasis > glutathione-based redox regulation > glutathione S-transferase activities
Magnolia biondii, MapMan bin assignment (PLAZA 5.0)

Identifier: 10.3.3
Parent bin: Redox homeostasis > glutathione-based redox regulation
Child terms with annotated genes: Redox homeostasis > glutathione-based redox regulation > glutathione S-transferase activities > class zeta glutathione S-transferase (5); Redox homeostasis > glutathione-based redox regulation > glutathione S-transferase activities > class theta glutathione S-transferase (1); Redox homeostasis > glutathione-based redox regulation > glutathione S-transferase activities > class tau glutathione S-transferase (21); Redox homeostasis > glutathione-based redox regulation > glutathione S-transferase activities > class phi glutathione S-transferase (10); Redox homeostasis > glutathione-based redox regulation > glutathione S-transferase activities > class lambda glutathione S-transferase (2); Redox homeostasis > glutathione-based redox regulation > glutathione S-transferase activities > class TCHQD glutathione S-transferase (1)

Redox homeostasis > glutathione-based redox regulation > glutathione S-transferase activities > class zeta glutathione S-transferase (5):
MBI03_g28955_MAGBIO, MBI04_g35275_MAGBIO, MBI06_g17056_MAGBIO, MBI06_g17058_MAGBIO, MBI06_g17059_MAGBIO

Redox homeostasis > glutathione-based redox regulation > glutathione S-transferase activities > class theta glutathione S-transferase (1):
MBI17_g38204_MAGBIO

Redox homeostasis > glutathione-based redox regulation > glutathione S-transferase activities > class tau glutathione S-transferase (21):
- MBI02_g24295_MAGBIO
- MBI04_g33690_MAGBIO
- MBI05_g08288_MAGBIO
- MBI06_g30603_MAGBIO
- MBI12_g22450_MAGBIO
- MBI13_g43451_MAGBIO
- MBI13_g43452_MAGBIO
- MBI15_g30385_MAGBIO
- MBI17_g40150_MAGBIO
- MBI18_g10197_MAGBIO
- MBI18_g11242_MAGBIO
- MBI18_g11244_MAGBIO
- MBI18_g11246_MAGBIO
- MBI18_g19833_MAGBIO
- MBI19_g04342_MAGBIO
- MBI19_g09321_MAGBIO
- MBI19_g11852_MAGBIO
- MBI19_g18417_MAGBIO
- MBI19_g18419_MAGBIO
- MBI19_g26623_MAGBIO
- MBI19_g38791_MAGBIO

Redox homeostasis > glutathione-based redox regulation > glutathione S-transferase activities > class phi glutathione S-transferase (10):
MBI15_g06109_MAGBIO, MBI19_g18873_MAGBIO, MBI19_g44809_MAGBIO, MBI19_g24335_MAGBIO, MBI01_g18817_MAGBIO, MBI19_g24334_MAGBIO, MBI01_g36035_MAGBIO, MBI19_g44804_MAGBIO, MBI19_g30830_MAGBIO, MBI06_g13412_MAGBIO

Redox homeostasis > glutathione-based redox regulation > glutathione S-transferase activities > class lambda glutathione S-transferase (2):
- MBI14_g06235_MAGBIO
- MBI14_g36018_MAGBIO

Redox homeostasis > glutathione-based redox regulation > glutathione S-transferase activities > class TCHQD glutathione S-transferase (1):
MBI06_g35214_MAGBIO
